Organism: Tigriopus californicus. Proteins placed by automatic annotation (unreviewed entries).

Member: tRNA (guanine(46)-N(7))-methyltransferase (EC 2.1.1.33). Genes: TCAL_09367 (A0A553PDW9)
  guanosine(46) in tRNA + S-adenosyl-L-methionine = N(7)-methylguanosine(46) in tRNA + S-adenosyl-L-homocysteine [RHEA:42708]
Member: tRNA (uracil(54)-C(5))-methyltransferase (EC 2.1.1.35). Genes: TCAL_04872 (A0A553NZ93)
  uridine(54) in tRNA + S-adenosyl-L-methionine = 5-methyluridine(54) in tRNA + S-adenosyl-L-homocysteine + H(+) [RHEA:42712]

Pathway: N(7)-methylguanine-tRNA biosynthesis (trna modification) in Tigriopus californicus.
